# Msmp
Organism: Rattus norvegicus

Receptors in cell-cell communication lists:
- Ccr2 (C-C chemokine receptor type 2): listed by ConnectomeDB2025; inferred from the human pair; PMID 28698550